A KEGG organism pathway
Organism: Protobothrops mucrosquamatus (Taiwan habu) (Eukaryotes > Animals > Reptiles > Squamata)
The steps and any description are KEGG's general ones. This genome's genes are matched to them by orthology.

## Reaction sequence 1
Step 1: GTP => Formamidopyrimidine nucleoside triphosphate. GTP + H2O <=> Formamidopyrimidine nucleoside triphosphate (R00428, EC 3.5.4.16). Catalysed by GTP cyclohydrolase IA: 107287865, GCH1 (107298666).
Step 2: Formamidopyrimidine nucleoside triphosphate => 2,5-Diaminopyrimidine nucleoside triphosphate. Formamidopyrimidine nucleoside triphosphate + H2O <=> 2,5-Diaminopyrimidine nucleoside triphosphate + Formate (R05046, EC 3.5.4.16). Catalysed by GTP cyclohydrolase IA: 107287865, GCH1.
Step 3: 2,5-Diaminopyrimidine nucleoside triphosphate <=> 2,5-Diamino-6-(5'-triphosphoryl-3',4'-trihydroxy-2'-oxopentyl)-amino-4-oxopyrimidine (R05048, EC 3.5.4.16). Catalysed by GTP cyclohydrolase IA: 107287865, GCH1.
Step 4: 2,5-Diamino-6-(5'-triphosphoryl-3',4'-trihydroxy-2'-oxopentyl)-amino-4-oxopyrimidine => 7,8-Dihydroneopterin 3'-triphosphate. 7,8-Dihydroneopterin 3'-triphosphate + H2O <=> 2,5-Diamino-6-(5'-triphosphoryl-3',4'-trihydroxy-2'-oxopentyl)-amino-4-oxopyrimidine (R04639, EC 3.5.4.16). Catalysed by GTP cyclohydrolase IA: 107287865, GCH1.
Step 5: 7,8-Dihydroneopterin 3'-triphosphate => 6-Pyruvoyltetrahydropterin. 7,8-Dihydroneopterin 3'-triphosphate <=> 6-Pyruvoyltetrahydropterin + Triphosphate (R04286, EC 4.2.3.12). Catalysed by 6-pyruvoyltetrahydropterin/6-carboxytetrahydropterin synthase: PTS (107284508), 114922340.
Step 6: 6-Pyruvoyltetrahydropterin => Tetrahydrobiopterin. Tetrahydrobiopterin + 2 NADP+ <=> 6-Pyruvoyltetrahydropterin + 2 NADPH + 2 H+ (R08208, EC 1.1.1.153). Catalysed by sepiapterin reductase: SPR (107295866), 107302135.

## Reaction sequence 2
Step 1: GTP => (8S)-3',8-Cyclo-7,8-dihydroguanosine 5'-triphosphate. GTP + S-Adenosyl-L-methionine + Reduced acceptor <=> (8S)-3',8-Cyclo-7,8-dihydroguanosine 5'-triphosphate + 5'-Deoxyadenosine + L-Methionine + Acceptor (R09394, EC 4.1.99.22). Catalysed by GTP 3',8-cyclase / cyclic pyranopterin monophosphate synthase: MOCS1 (107290729).
Step 2: (8S)-3',8-Cyclo-7,8-dihydroguanosine 5'-triphosphate => Precursor Z. (8S)-3',8-Cyclo-7,8-dihydroguanosine 5'-triphosphate + H2O <=> Precursor Z + Diphosphate (R11372, EC 4.6.1.17). Catalysed by GTP 3',8-cyclase / cyclic pyranopterin monophosphate synthase: MOCS1.
Step 3: Precursor Z => Molybdopterin. Precursor Z + 2 Thiocarboxy-[sulfur-carrier protein] <=> Molybdopterin + 2 Sulfur-carrier protein (R09395, EC 2.8.1.12). Catalysed by molybdopterin synthase catalytic subunit: 107286759.
Step 4: Molybdopterin => Adenylated molybdopterin. ATP + Molybdopterin <=> Diphosphate + Adenylated molybdopterin (R09726, EC 2.7.7.75). Catalysed by gephyrin: GPHN (107285847).
Step 5: Adenylated molybdopterin => Molybdoenzyme molybdenum cofactor. Adenylated molybdopterin + Molybdate <=> Molybdoenzyme molybdenum cofactor + AMP + H2O (R09735, EC 2.10.1.1). Catalysed by gephyrin: GPHN.

## Reaction sequence 3 (genes listed for only part of it)
Step 1: GTP => Formamidopyrimidine nucleoside triphosphate. Reaction R00428 (107287865, GCH1), as in step 1 of reaction sequence 1.
Step 2: Formamidopyrimidine nucleoside triphosphate => 2,5-Diaminopyrimidine nucleoside triphosphate. Reaction R05046 (107287865, GCH1), as in step 2 of reaction sequence 1.
Step 3: 2,5-Diaminopyrimidine nucleoside triphosphate => 2,5-Diamino-6-(5'-triphosphoryl-3',4'-trihydroxy-2'-oxopentyl)-amino-4-oxopyrimidine. Reaction R05048 (107287865, GCH1), as in step 3 of reaction sequence 1.
Step 4: 2,5-Diamino-6-(5'-triphosphoryl-3',4'-trihydroxy-2'-oxopentyl)-amino-4-oxopyrimidine => 7,8-Dihydroneopterin 3'-triphosphate. Reaction R04639 (107287865, GCH1), as in step 4 of reaction sequence 1.
Step 5: 7,8-Dihydroneopterin 3'-triphosphate => Dihydroneopterin phosphate. Reaction R04638. No gene is listed for this step.
Step 6: Dihydroneopterin phosphate => 7,8-Dihydroneopterin. Reaction R04621. No gene is listed for this step.
* Alternative to steps 5-6: 7,8-Dihydroneopterin 3'-triphosphate => 7,8-Dihydroneopterin. 7,8-Dihydroneopterin 3'-triphosphate + 3 H2O <=> 7,8-Dihydroneopterin + 3 Orthophosphate (R04620, EC 3.1.3.1). Catalysed by alkaline phosphatase: 107290036, ALPL (107298053).
Step 7: 7,8-Dihydroneopterin => 6-(Hydroxymethyl)-7,8-dihydropterin. Reaction R03504. No gene is listed for this step.
Step 8: 6-(Hydroxymethyl)-7,8-dihydropterin => 6-Hydroxymethyl-7,8-dihydropterin diphosphate. Reaction R03503. No gene is listed for this step.
Step 9: From the product of step 7: 6-(Hydroxymethyl)-7,8-dihydropterin => Dihydropteroate. Reaction R03066. No gene is listed for this step.
Step 10: From the product of step 8: 6-Hydroxymethyl-7,8-dihydropterin diphosphate => Dihydropteroate. Reaction R03067. No gene is listed for this step.
Step 11: Dihydropteroate => Dihydrofolate. ATP + Dihydropteroate + L-Glutamate <=> ADP + Orthophosphate + Dihydrofolate (R02237, EC 6.3.2.17). Catalysed by folylpolyglutamate synthase: FPGS (107300852), 107301661.
Step 12: Dihydrofolate <=> Tetrahydrofolate. Tetrahydrofolate + NAD+ <=> Dihydrofolate + NADH + H+ (R00936, EC 1.5.1.3). Catalysed by dihydrofolate reductase: DHFR (107289758), 107300688. Alternatively: Tetrahydrofolate + NADP+ <=> Dihydrofolate + NADPH + H+ (R00939, EC 1.5.1.3). Catalysed by dihydrofolate reductase: DHFR, 107300688.

## Further reactions
* 7,8-Dihydroneopterin 3'-triphosphate => 6-Carboxy-5,6,7,8-tetrahydropterin. 7,8-Dihydroneopterin 3'-triphosphate + H2O <=> 6-Carboxy-5,6,7,8-tetrahydropterin + Acetaldehyde + Triphosphate (R09959, EC 4.1.2.50). Catalysed by 6-pyruvoyltetrahydropterin/6-carboxytetrahydropterin synthase: PTS, 114922340.
* Dihydrofolate <=> Folate. Dihydrofolate + NAD+ <=> Folate + NADH + H+ (R02235, EC 1.5.1.3). Catalysed by dihydrofolate reductase: DHFR, 107300688.
* Folate => Tetrahydrofolate. Tetrahydrofolate + 2 NAD+ <=> Folate + 2 NADH + 2 H+ (R00937, EC 1.5.1.3). Catalysed by dihydrofolate reductase: DHFR, 107300688.
* Tetrahydrofolate <=> THF-L-glutamate. ATP + Tetrahydrofolate + L-Glutamate <=> ADP + Orthophosphate + THF-L-glutamate (R00942, EC 6.3.2.17). Catalysed by folylpolyglutamate synthase: FPGS, 107301661.
* Folate => Tetrahydrofolate. Tetrahydrofolate + 2 NADP+ <=> Folate + 2 NADPH + 2 H+ (R00940, EC 1.5.1.3). Catalysed by dihydrofolate reductase: DHFR, 107300688.
* Dihydrofolate <=> Folate. Dihydrofolate + NADP+ <=> Folate + NADPH + H+ (R02236, EC 1.5.1.3). Catalysed by dihydrofolate reductase: DHFR, 107300688.
* 6-Pyruvoyltetrahydropterin => 6-Lactoyl-5,6,7,8-tetrahydropterin. 6-Lactoyl-5,6,7,8-tetrahydropterin + NADP+ <=> 6-Pyruvoyltetrahydropterin + NADPH + H+ (R04285, EC 1.1.1.184, 1.1.1.21). Catalysed by aldehyde reductase: 107294356; carbonyl reductase 1: 107293983.
* 6-Lactoyl-5,6,7,8-tetrahydropterin => Tetrahydrobiopterin. Tetrahydrobiopterin + NADP+ <=> 6-Lactoyl-5,6,7,8-tetrahydropterin + NADPH + H+ (R01813, EC 1.1.1.153). Catalysed by sepiapterin reductase: SPR, 107302135.
* Tetrahydrobiopterin => 4a-Hydroxytetrahydrobiopterin. L-Phenylalanine + Tetrahydrobiopterin + Oxygen <=> L-Tyrosine + 4a-Hydroxytetrahydrobiopterin (R07211, EC 1.14.16.1). Catalysed by phenylalanine-4-hydroxylase: PAH (107289467).
* 4a-Hydroxytetrahydrobiopterin => Dihydrobiopterin. 4a-Hydroxytetrahydrobiopterin <=> Dihydrobiopterin + H2O (R04734, EC 4.2.1.96). Catalysed by 4a-hydroxytetrahydrobiopterin dehydratase: PCBD1 (107292171), PCBD2 (107295036).
* Dihydrobiopterin <=> Tetrahydrobiopterin. Dihydrobiopterin + NADH + H+ <=> Tetrahydrobiopterin + NAD+ (R01793, EC 1.5.1.34). Catalysed by dihydropteridine reductase: QDPR (107288979).
* Tetrahydrobiopterin => 4a-Hydroxytetrahydrobiopterin. L-Tyrosine + Tetrahydrobiopterin + Oxygen <=> 3,4-Dihydroxy-L-phenylalanine + 4a-Hydroxytetrahydrobiopterin (R07212, EC 1.14.16.2). Catalysed by tyrosine 3-monooxygenase: 107289468, TH (107294041).
* Tetrahydrobiopterin => 4a-Hydroxytetrahydrobiopterin. L-Tryptophan + Tetrahydrobiopterin + Oxygen <=> 5-Hydroxy-L-tryptophan + 4a-Hydroxytetrahydrobiopterin (R07213, EC 1.14.16.4). Catalysed by tryptophan 5-monooxygenase: TPH2 (107283841), TPH1 (107296796).
* Dihydrobiopterin <=> Tetrahydrobiopterin. Dihydrobiopterin + NADPH + H+ <=> Tetrahydrobiopterin + NADP+ (R01794, EC 1.5.1.34). Catalysed by dihydropteridine reductase: QDPR.
* 7,8-Dihydrobiopterin => Tetrahydrobiopterin. Tetrahydrobiopterin + NADP+ <=> 7,8-Dihydrobiopterin + NADPH + H+ (R11765, EC 1.5.1.3). Catalysed by dihydrofolate reductase: DHFR, 107300688.
* Sepiapterin => 7,8-Dihydrobiopterin. 7,8-Dihydrobiopterin + NADP+ <=> Sepiapterin + NADPH + H+ (R02975, EC 1.1.1.153, 1.1.1.184). Catalysed by sepiapterin reductase: SPR, 107302135; carbonyl reductase 1: 107293983.
* 6-Pyruvoyltetrahydropterin => 6-(1'-Hydroxy-2'-oxopropyl)-tetrahydropterin. 6-(1'-Hydroxy-2'-oxopropyl)-tetrahydropterin + NADP+ <=> 6-Pyruvoyltetrahydropterin + NADPH + H+ (R11763, EC 1.1.1.153). Catalysed by sepiapterin reductase: SPR, 107302135.
* 6-(1'-Hydroxy-2'-oxopropyl)-tetrahydropterin => Tetrahydrobiopterin. Tetrahydrobiopterin + NADP+ <=> 6-(1'-Hydroxy-2'-oxopropyl)-tetrahydropterin + NADPH + H+ (R11764, EC 1.1.1.21). Catalysed by aldehyde reductase: 107294356.
* Molybdoenzyme molybdenum cofactor => Thio-molybdenum cofactor. Molybdoenzyme molybdenum cofactor + L-Cysteine + Reduced acceptor + H+ <=> Thio-molybdenum cofactor + L-Alanine + H2O + Acceptor (R11583, EC 2.8.1.9). Catalysed by molybdenum cofactor sulfurtransferase: MOCOS (107289459).
* THF-polyglutamate <=> THF-polyglutamate. ATP + THF-polyglutamate(n) + L-Glutamate <=> ADP + Orthophosphate + THF-polyglutamate(n+1) (R04241, EC 6.3.2.17). Catalysed by folylpolyglutamate synthase: FPGS, 107301661.
* THF-polyglutamate => Tetrahydrofolate. THF-polyglutamate + (n-1) H2O <=> Tetrahydrofolate + (n-1) L-Glutamate (R04242, EC 3.4.19.9). Catalysed by gamma-glutamyl hydrolase: GGH (107302720).

This pathway is Folate biosynthesis - Protobothrops mucrosquamatus (Taiwan habu).
KEGG pathway pmur00790
Class: Metabolism > Metabolism of cofactors and vitamins

## Modules complete in this genome
* Tetrahydrobiopterin biosynthesis, GTP => BH4 (M00842)
* Molybdenum cofactor biosynthesis, GTP => molybdenum cofactor (M00880)
